L-leucine biosynthesis in Anaerococcus tetradius

Class: Amino-acid biosynthesis. Proteins placed by automatic annotation (unreviewed entries).

Sub-pathway: L-leucine from 3-methyl-2-oxobutanoate
Step 4 of 4: branched-chain-amino-acid transaminase (EC 2.6.1.42). Genes: HMPREF3200_00067 (A0A133KIC6)
  L-leucine + 2-oxoglutarate = 4-methyl-2-oxopentanoate + L-glutamate [RHEA:18321]
  L-valine + 2-oxoglutarate = 3-methyl-2-oxobutanoate + L-glutamate [RHEA:24813]
  L-isoleucine + 2-oxoglutarate = (S)-3-methyl-2-oxopentanoate + L-glutamate [RHEA:24801]
